Organism: Zea mays HP301
Source: MaizeGDB_E2P2_HP301 E2P2 pathway table (computationally predicted pathway/genome database)

Steps:
1. a phosphatidylcholine + H2O => a 1-lysophosphatidylcholine + a fatty acid + H+ (EC 3.1.1.32)
   enzyme: phospholipase A1, encoded by Zm00027ab016970, Zm00027ab017700, Zm00027ab023610, Zm00027ab032240, Zm00027ab038010, Zm00027ab070980, Zm00027ab091850, Zm00027ab106770, Zm00027ab122380, Zm00027ab143550, Zm00027ab146140, Zm00027ab148180, Zm00027ab157150, Zm00027ab160530, Zm00027ab160550, Zm00027ab167570, Zm00027ab167760, Zm00027ab171460, Zm00027ab175260, Zm00027ab176470, Zm00027ab188850, Zm00027ab199910, Zm00027ab254030, Zm00027ab265020, Zm00027ab265270, Zm00027ab271830, Zm00027ab276410, Zm00027ab276440, Zm00027ab290530, Zm00027ab293060, Zm00027ab294420, Zm00027ab301720, Zm00027ab301730, Zm00027ab310370, Zm00027ab312540, Zm00027ab318570, Zm00027ab322930, Zm00027ab327750, Zm00027ab334970, Zm00027ab345990, Zm00027ab348830, Zm00027ab355780, Zm00027ab360750, Zm00027ab364430, Zm00027ab370560, Zm00027ab396220, Zm00027ab430030
2. a phosphatidylcholine + H2O => a 2-lysophosphatidylcholine + a fatty acid + H+ (EC 3.1.1.4)
   enzyme: phospholipase A2, encoded by Zm00027ab011270, Zm00027ab011720, Zm00027ab019040, Zm00027ab025270, Zm00027ab032060, Zm00027ab038010, Zm00027ab038660, Zm00027ab038670, Zm00027ab038680, Zm00027ab051050, Zm00027ab051060, Zm00027ab054990, Zm00027ab060360, Zm00027ab097050, Zm00027ab111220, Zm00027ab115770, Zm00027ab115790, Zm00027ab115800, Zm00027ab115810, Zm00027ab115820, Zm00027ab120940, Zm00027ab137460, Zm00027ab148180, Zm00027ab168710, Zm00027ab188850, Zm00027ab193640, Zm00027ab200790, Zm00027ab203590, Zm00027ab220430, Zm00027ab222830, Zm00027ab228800, Zm00027ab294420, Zm00027ab318570
3. a phosphatidylcholine + coenzyme A <=> an acyl-CoA + a 2-lysophosphatidylcholine (EC 2.3.1.23)
   enzyme: 1-acylglycerophosphocholine O-acyltransferase, encoded by Zm00027ab255120, Zm00027ab368680, Zm00027ab439530
   follows step 1
4. a long-chain fatty acid + coenzyme A + ATP => a long-chain fatty acyl-CoA + diphosphate + AMP (EC 6.2.1.3)
   enzyme: long-chain-fatty-acid--CoA ligase, encoded by Zm00027ab083310, Zm00027ab094320, Zm00027ab119420, Zm00027ab139140, Zm00027ab154380, Zm00027ab158700, Zm00027ab158860, Zm00027ab160190, Zm00027ab199130, Zm00027ab199930, Zm00027ab204500, Zm00027ab205510, Zm00027ab327090, Zm00027ab370430, Zm00027ab381230, Zm00027ab410450, Zm00027ab413600, Zm00027ab417660, Zm00027ab423730, Zm00027ab440570
   follows step 2, 1

Genes (98): Zm00027ab016970, Zm00027ab017700, Zm00027ab023610, Zm00027ab032240, Zm00027ab038010, Zm00027ab070980, Zm00027ab091850, Zm00027ab106770, Zm00027ab122380, Zm00027ab143550, Zm00027ab146140, Zm00027ab148180, Zm00027ab157150, Zm00027ab160530, Zm00027ab160550, Zm00027ab167570, Zm00027ab167760, Zm00027ab171460, Zm00027ab175260, Zm00027ab176470, Zm00027ab188850, Zm00027ab199910, Zm00027ab254030, Zm00027ab265020, Zm00027ab265270, Zm00027ab271830, Zm00027ab276410, Zm00027ab276440, Zm00027ab290530, Zm00027ab293060, Zm00027ab294420, Zm00027ab301720, Zm00027ab301730, Zm00027ab310370, Zm00027ab312540, Zm00027ab318570, Zm00027ab322930, Zm00027ab327750, Zm00027ab334970, Zm00027ab345990, Zm00027ab348830, Zm00027ab355780, Zm00027ab360750, Zm00027ab364430, Zm00027ab370560, Zm00027ab396220, Zm00027ab430030, Zm00027ab011270, Zm00027ab011720, Zm00027ab019040, Zm00027ab025270, Zm00027ab032060, Zm00027ab038660, Zm00027ab038670, Zm00027ab038680, Zm00027ab051050, Zm00027ab051060, Zm00027ab054990, Zm00027ab060360, Zm00027ab097050, Zm00027ab111220, Zm00027ab115770, Zm00027ab115790, Zm00027ab115800, Zm00027ab115810, Zm00027ab115820, Zm00027ab120940, Zm00027ab137460, Zm00027ab168710, Zm00027ab193640, Zm00027ab200790, Zm00027ab203590, Zm00027ab220430, Zm00027ab222830, Zm00027ab228800, Zm00027ab255120, Zm00027ab368680, Zm00027ab439530, Zm00027ab083310, Zm00027ab094320, Zm00027ab119420, Zm00027ab139140, Zm00027ab154380, Zm00027ab158700, Zm00027ab158860, Zm00027ab160190, Zm00027ab199130, Zm00027ab199930, Zm00027ab204500, Zm00027ab205510, Zm00027ab327090, Zm00027ab370430, Zm00027ab381230, Zm00027ab410450, Zm00027ab413600, Zm00027ab417660, Zm00027ab423730, Zm00027ab440570

Pathway name: phosphatidylcholine acyl editing

Identifier: PWY-6803
Pathway class: Fatty Acid and Lipid Biosynthesis
Linked pathways: a long-chain fatty acyl-CoA -> diacylglycerol and triacylglycerol biosynthesis; an acyl-CoA -> diacylglycerol and triacylglycerol biosynthesis
Evidence in the reference record: computational

Summary (from the reference record of this pathway):
Triacyglycerols (TAG) from vegetable oils are a major source of essential fatty acids in human diet, namely polyunsaturated fatty acids (PUFA) linoleate (18:2) and linolenate (18:3). In oilseeds, TAG is synthesized via the Kennedy pathway, where the precursor diacylglycerol (DAG) is de novo synthesized from glycerol-3-phosphate. In addition to the Kennedy pathway, there are several other paths supplying DAG for TAG biosynthesis during seed development in plants [PMID 19329563]. They involve a reverse activity of CDP-choline:1,2-diacylglycerol cholinephosphotransferas, and/or a novel enzyme phosphatidylcholine:diacylglycerol cholinephosphotransferase. Since further desaturation of 18:1 to form 18:2 and 18:3 occurs mainly in phosphatidylcholine (PC), these alternative paths can provide PC-derived DAG species which are enriched in PUFA for TAG synthesis. Further more, an acyl editing (acyl exchange) mechanism also exists that can further enrich PUFA in oilseed TAG [PMID 19329563]. Acyl exchange between acyl-CoA and PC has been detected in a number of plant species including microsomal preparations of developing safflower cotyledons [PMID 6497849] and developing soybean embryos [PMID 19329563]. Further experiments are required to reveal whether a reverse activity of acyl-CoA:lysophosphatidylcholine acyltransferase (LPCAT, 2.3.1.23) or a phospholipase A (3.1.1.4, 3.1.1.32), or both are involved in acyl-CoA and lysophosphatidylcholine generation [PMID 19329563]. In either case, PC-derived acyl-CoAs, which are rich in PUFA, can feed into the Kennedy pathway for TAG synthesis. Lysophosphatidylcholines can be converted back to PC to replenish the PC pool by the forward reaction of 2.3.1.23. In addition, in the forward reaction de novo synthesized acyl-CoAs can be incorporated into PC.
